Trehalose biosynthesis in Juglans regia

Class: Glycan biosynthesis. Proteins placed by automatic annotation (unreviewed entries).

Member: trehalose-phosphatase (EC 3.1.3.12). Genes: LOC108979980 (A0A2I4DGQ7), LOC108981372 (A0A2I4DLL4), LOC108982659 (A0A2I4DR66), LOC108984907 (A0A2I4DZI0), LOC108987417 (A0A2I4E8Z6), LOC108998853 (A0A2I4FHL4), LOC109003829 (A0A2I4G1B2), LOC109008689 (A0A2I4GKJ7), LOC109011403 (A0A2I4GW81), LOC109013238 (A0A2I4H3T5), LOC109014082 (A0A2I4H727)
  alpha,alpha-trehalose 6-phosphate + H2O = alpha,alpha-trehalose + phosphate [RHEA:23420]
